A KEGG organism pathway
Organism: Kibdelosporangium phytohabitans (Prokaryotes > Bacteria > Actinomycetota > Kibdelosporangium)
The steps and any description are KEGG's general ones. This genome's genes are matched to them by orthology.

[Reactions]
Links L-Aspartate 4-semialdehyde and L-2,4-Diaminobutanoate. L-Glutamate + L-Aspartate 4-semialdehyde <=> 2-Oxoglutarate + L-2,4-Diaminobutanoate (R06977, EC 2.6.1.76). Catalysed by diaminobutyrate-2-oxoglutarate transaminase: AOZ06_02515, AOZ06_26640.
Links L-2,4-Diaminobutanoate and 1,3-Diaminopropane. L-2,4-Diaminobutanoate <=> 1,3-Diaminopropane + CO2 (R07650, EC 4.1.1.86). Catalysed by L-2,4-diaminobutyrate decarboxylase: AOZ06_15130.

The pathway described above: Biosynthesis of various siderophores - Kibdelosporangium phytohabitans
KEGG pathway kphy00975
Class: Metabolism > Biosynthesis of other secondary metabolites
